Gut microbiome atlas model msp_0231: Ascorbate and aldarate metabolism
Organism: unclassified Erysipelotrichaceae (metagenomic species pangenome msp_0231)
5 reactions.
The model file names no subsystems; reactions are grouped by the subsystem or pathway that their identifiers have in BiGG, VMH, KEGG or MetaCyc, so a group may be only a fragment of its pathway.

- 5-Dehydro-4-deoxy-D-glucarate <-> Pyruvate + Tartronate semialdehyde in the cytosol. 5-Dehydro-4-deoxy-D-glucarate tartronate-semialdehyde-lyase (EC 4.1.2.20), no gene assigned.
- Pyruvate + Tartronate semialdehyde <-> 2-Dehydro-3-deoxy-D-glucarate in the cytosol. rxn02346 (EC 4.1.2.20), no gene assigned.
- 2 H2O + NAD + Glucurone -> NADH + 3 H+ + D-Glucarate in the cytosol. D-Glucuronolactone:NAD+ oxidoreductase (EC 1.2.1.3), no gene assigned.
- L-Ascorbate + H+ + Protein N-pros-phosphohistidine -> Protein histidine + L-Ascorbate 6-phosphate in the cytosol. rxn07486 (EC 2.7.1.69), no gene assigned.
- H2O + L-Ascorbate 6-phosphate -> 3-keto-L-gulonate-6-phosphate in the cytosol. L-ascorbate 6-phosphate lactonase (EC 3.1.1.-), no gene assigned.